Organism: Bacteroides xylanisolvens SD CC 1b
Category: Metabolite Pathway / Metabolic
Propagated by homology from SMP0002091

## Proteins
Lactaldehyde reductase

## Genes in the diagram
BN890_8460, BN890_47260

## Compounds and other labels in the diagram
(S)-Propane-1,2-diol; Hydrogen Ion; Hydroxyacetone; L-Threonine; NAD; NADH; NADP; NADPH; Protein; Pyruvaldehyde

## Description
Methylglyoxal, also known as pyruvaldehyde, is a cytotoxic compound derived from pyruvic acid. In E. coli, there are at least eight pathways that are responsible for the detoxification of methylglyoxal. The first reaction in this pathway is the reversible reduction of pyruvaldehyde to hydroxyacetone, along with the cofactor NADPH, catalyzed by an uncharacterized protein encoded by the yghZ gene, now known to be L-glyceraldehyde 3-phosphate reductase. Following this, hydroxyacetone is oxidized into (S)-propane-1,2-diol by the glycerol dehydrogenase enzyme, using NAD as a cofactor. Finally, (S)-propane-1,2-diol is transported into the periplasmic space.

Pathway: Methylglyoxal Degradation III (SMP0531414)